Organism: Nitrincola iocasae. Proteins placed by automatic annotation (unreviewed entries).

Member: preQ1 synthase (EC 1.7.1.13). Genes: queF (F5I99_06330, A0A5J6LC84)
  7-aminomethyl-7-carbaguanine + 2 NADP(+) = 7-cyano-7-carbaguanine + 2 NADPH + 3 H(+) [RHEA:13409]
Member: tRNA-guanosine(34) preQ1 transglycosylase (EC 2.4.2.29). Genes: tgt (F5I99_15600, A0A5J6LJ79)
  7-aminomethyl-7-carbaguanine + guanosine(34) in tRNA = 7-aminomethyl-7-carbaguanosine(34) in tRNA + guanine [RHEA:24104]
Member: S-adenosylmethionine:tRNA ribosyltransferase-isomerase (EC 2.4.99.17). Genes: queA (F5I99_15605, A0A5J6LI67)
  7-aminomethyl-7-carbaguanosine(34) in tRNA + S-adenosyl-L-methionine = epoxyqueuosine(34) in tRNA + adenine + L-methionine + 2 H(+) [RHEA:32155]
Member: epoxyqueuosine reductase (EC 1.17.99.6). Genes: queG (F5I99_14635, A0A5J6LH49)
  epoxyqueuosine(34) in tRNA + AH2 = queuosine(34) in tRNA + A + H2O [RHEA:32159]

Pathway: tRNA-queuosine biosynthesis (trna modification) in Nitrincola iocasae.
